# Cell wall organisation > hemicellulose > heteromannan > biosynthesis > mannan synthase activities

Organism: Fragaria vesca
Source: MapMan bin assignment (PLAZA 5.0)

Cell wall organisation > hemicellulose > heteromannan > biosynthesis > mannan synthase activities > mannan synthase (CSLA) (3):
- FvH4_3g29980
- FvH4_6g17730
- FvH4_7g06310

Cell wall organisation > hemicellulose > heteromannan > biosynthesis > mannan synthase activities > mannan synthase (CSLD) (5):
- FvH4_2g17120
- FvH4_4g00350
- FvH4_5g23130
- FvH4_5g23160
- FvH4_7g34010

Identifier: 21.2.3.1.1
Parent bin: Cell wall organisation > hemicellulose > heteromannan > biosynthesis
Child terms with annotated genes: Cell wall organisation > hemicellulose > heteromannan > biosynthesis > mannan synthase activities > mannan synthase (CSLA) (3); Cell wall organisation > hemicellulose > heteromannan > biosynthesis > mannan synthase activities > mannan synthase (CSLD) (5)
